Organism: Rattus norvegicus (translated from human by orthology)

Regulation collected from pathway and interaction resources:
- Phosphorylation at Ser44 by Csnk2a1 [PhosphoSite]
- Phosphorylation at Ser46 by Csnk2a1 [PhosphoSite]
- Phosphorylation at Ser688 by Cdk1 [PhosphoSite, REACH, Sparser; PMID 23264621, 28569838]

Target: Uimc1
Identifier: Q5PQK4
Protein name: BRCA1-A complex subunit RAP80